Pathway: Flagellar assembly - Solibacillus silvestris StLB046
KEGG pathway siv02040
Organism: Solibacillus silvestris StLB046 (Prokaryotes > Bacteria > Bacilli > Solibacillus)
Projected from a reference pathway through KEGG orthologs, so not all of it need apply to this organism.
Class: Cellular Processes > Cell motility

## Genes
- flgB (SSIL_3000): flagellar basal-body rod protein FlgB [K02387]
- flgC (SSIL_2999): flagellar basal-body rod protein FlgC [K02388]
- SSIL_2990: flagellar basal-body rod modification protein FlgD [K02389]
- flgG (SSIL_2988): flagellar hook protein FlgE [K02390]
- flhO (SSIL_3363): flagellar basal-body rod protein FlgF [K02391]
- flhP (SSIL_3362): flagellar basal-body rod protein FlgG [K02392]
- SSIL_3286: flagellar hook-associated protein 1 [K02396]
- SSIL_3285: flagellar hook-associated protein 3 FlgL [K02397]
- SSIL_3288: negative regulator of flagellin synthesis FlgM [K02398]
- flhA (SSIL_2978): flagellar biosynthesis protein FlhA [K02400]
- SSIL_2969: RNA polymerase sigma factor FliA [K02405]
- SSIL_3280: flagellin [K02406]
- SSIL_3281: flagellin [K02406]
- SSIL_3271: flagellar hook-associated protein 2 [K02407]
- fliE (SSIL_2998): flagellar hook-basal body complex protein FliE [K02408]
- fliF (SSIL_2997): flagellar M-ring protein FliF [K02409]
- fliG (SSIL_2996): flagellar motor switch protein FliG [K02410]
- SSIL_2995: flagellar assembly protein FliH [K02411]
- fliI (SSIL_2994): flagellum-specific ATP synthase [K02412; EC 7.4.2.8]
- SSIL_2993: flagellar protein FliJ [K02413]
- SSIL_2991: flagellar hook-length control protein FliK [K02414]
- SSIL_2987: flagellar protein FliL [K02415]
- fliM (SSIL_2986): flagellar motor switch protein FliM [K02416]
- fliY (SSIL_2985): flagellar motor switch protein FliN [K02417]
- SSIL_2983: flagellar protein FliO/FliZ [K02418]
- fliP (SSIL_2982): flagellar biosynthesis protein FliP [K02419]
- fliQ (SSIL_2981): flagellar biosynthesis protein FliQ [K02420]
- fliR (SSIL_2980): flagellar biosynthesis protein FliR [K02421]
- fliS (SSIL_3269): flagellar secretion chaperone FliS [K02422]
- SSIL_3270: flagellar protein FliT [K02423]
- SSIL_0936: L-cystine transport system substrate-binding protein [K02424]
- motA (SSIL_0620): flagellar motor component [K02556]
- motB (SSIL_0621): chemotaxis protein MotB [K02557]
- SSIL_1737: RNA polymerase sigma-54 factor [K03092]
